Transferases: transferring one-carbon groups (EC 2.1) in the metabolic network rhea_CAUVC of Caulobacter vibrioides (strain ATCC 19089 / CIP 103742 / CB 15) (Caulobacter crescentus)

- ornithine carbamoyltransferase: carbamoyl phosphate + L-ornithine <=> H(+) + L-citrulline + phosphate [generic compartment 1]. Genes: CC_2242. EC 2.1.3.3
- 5-methyltetrahydropteroyltriglutamate--homocysteine S-methyltransferase: tetrahydropteroyltri-L-glutamate + L-methionine <=> L-homocysteine + 5-methyltetrahydropteroyltri-L-glutamate [generic compartment 1]. Genes: CC_0482. EC 2.1.1.14
- protein-L-isoaspartate(D-aspartate) O-methyltransferase: [protein]-L-isoaspartate alpha-methyl ester + S-adenosyl-L-homocysteine <=> [protein]-L-isoaspartate + S-adenosyl-L-methionine [generic compartment 1]. Genes: CC_1997. EC 2.1.1.77
- site-specific DNA-methyltransferase (adenine-specific): a 2'-deoxyadenosine in DNA + S-adenosyl-L-methionine <=> an N(6)-methyl-2'-deoxyadenosine in DNA + S-adenosyl-L-homocysteine [generic compartment 1]. Genes: CC_0378. EC 2.1.1.72
- methylenetetrahydrofolate--tRNA-(uracil(54)-C(5))-methyltransferase [NAD(P)H-oxidizing]: 5-methyluridine(54) in tRNA + (6S)-5,6,7,8-tetrahydrofolate + NAD(+) <=> uridine(54) in tRNA + NADH + (6R)-5,10-methylene-5,6,7,8-tetrahydrofolate [generic compartment 1]. Genes: CC_2598. EC 2.1.1.74
- tRNA 5-(aminomethyl)-2-thiouridylate-methyltransferase: 5-methylaminomethyl-2-thiouridine(34) in tRNA + S-adenosyl-L-homocysteine <=> 5-aminomethyl-2-thiouridine(34) in tRNA + S-adenosyl-L-methionine [generic compartment 1]. Genes: CC_0748. EC 2.1.1.61
- 16S rRNA (adenine(1518)-N(6)/adenine(1519)-N(6))-dimethyltransferase: adenosine(1518)/adenosine(1519) in 16S rRNA + 4 S-adenosyl-L-methionine <=> N(6)-dimethyladenosine(1518)/N(6)-dimethyladenosine(1519) in 16S rRNA + 4 S-adenosyl-L-homocysteine [generic compartment 1]. Genes: CC_1685. EC 2.1.1.182
- methionyl-tRNA formyltransferase: N-formyl-L-methionyl-tRNA(fMet) + (6S)-5,6,7,8-tetrahydrofolate <=> L-methionyl-tRNA(fMet) + (6R)-10-formyltetrahydrofolate [generic compartment 1]. Genes: CC_0279. EC 2.1.2.9
- 2-methoxy-6-polyprenyl-1,4-benzoquinol methylase: a 2-methoxy-6-(all-trans-polyprenyl)benzene-1,4-diol + S-adenosyl-L-methionine <=> a 5-methoxy-2-methyl-3-(all-trans-polyprenyl)benzene-1,4-diol + S-adenosyl-L-homocysteine [generic compartment 1]. Genes: CC_3708. EC 2.1.1.201
- 2-polyprenyl-6-hydroxyphenol methylase: a 3-(all-trans-polyprenyl)benzene-1,2-diol + S-adenosyl-L-methionine <=> a 2-methoxy-6-(all-trans-polyprenyl)phenol + S-adenosyl-L-homocysteine [generic compartment 1]. Genes: CC_0840. EC 2.1.1.222
- tRNA (guanine(37)-N(1))-methyltransferase: guanosine(37) in tRNA + S-adenosyl-L-methionine <=> N(1)-methylguanosine(37) in tRNA + S-adenosyl-L-homocysteine [generic compartment 1]. Genes: CC_0198. EC 2.1.1.228
- demethylmenaquinone methyltransferase: a menaquinol + S-adenosyl-L-homocysteine <=> a 2-demethylmenaquinol + S-adenosyl-L-methionine [generic compartment 1]. Genes: CC_3708. EC 2.1.1.163
- tRNA (guanine(46)-N(7))-methyltransferase: N(7)-methylguanosine(46) in tRNA + S-adenosyl-L-homocysteine <=> guanosine(46) in tRNA + S-adenosyl-L-methionine [generic compartment 1]. Genes: CC_0049. EC 2.1.1.33
- 23S rRNA (uridine(2552)-2'-O)-methyltransferase: uridine(2552) in 23S rRNA + S-adenosyl-L-methionine <=> 2'-O-methyluridine(2552) in 23S rRNA + S-adenosyl-L-homocysteine [generic compartment 1]. Genes: CC_1615. EC 2.1.1.166
- 16S rRNA (guanine(527)-N(7))-methyltransferase: guanosine(527) in 16S rRNA + S-adenosyl-L-methionine <=> N(7)-methylguanosine(527) in 16S rRNA + S-adenosyl-L-homocysteine [generic compartment 1]. Genes: CC_3754. EC 2.1.1.170
- 23S rRNA (pseudouridine(1915)-N(3))-methyltransferase: pseudouridine(1915) in 23S rRNA + S-adenosyl-L-methionine <=> N(3)-methylpseudouridine(1915) in 23S rRNA + S-adenosyl-L-homocysteine [generic compartment 1]. Genes: CC_3433. EC 2.1.1.177
- peptide chain release factor N(5)-glutamine methyltransferase: L-glutaminyl-[peptide chain release factor] + S-adenosyl-L-methionine <=> N(5)-methyl-L-glutaminyl-[peptide chain release factor] + S-adenosyl-L-homocysteine [generic compartment 1]. Genes: CC_0875. EC 2.1.1.297
- 23S rRNA (adenine(2503)-C(2))-methyltransferase: 2 oxidized [2Fe-2S]-[ferredoxin] + 2-methyladenosine(2503) in 23S rRNA + S-adenosyl-L-homocysteine + 5'-deoxyadenosine + L-methionine <=> 2 reduced [2Fe-2S]-[ferredoxin] + adenosine(2503) in 23S rRNA + 2 S-adenosyl-L-methionine [generic compartment 1]. Genes: CC_0134. EC 2.1.1.192
- 16S rRNA (cytosine(1402)-N(4))-methyltransferase: cytidine(1402) in 16S rRNA + S-adenosyl-L-methionine <=> N(4)-methylcytidine(1402) in 16S rRNA + S-adenosyl-L-homocysteine [generic compartment 1]. Genes: CC_2562. EC 2.1.1.199
- 23S rRNA (adenine(2503)-C(2))-methyltransferase: 2 oxidized [2Fe-2S]-[ferredoxin] + 2-methyladenosine(37) in tRNA + S-adenosyl-L-homocysteine + 5'-deoxyadenosine + L-methionine <=> 2 reduced [2Fe-2S]-[ferredoxin] + adenosine(37) in tRNA + 2 S-adenosyl-L-methionine [generic compartment 1]. Genes: CC_0134. EC 2.1.1.192
- 3-demethylubiquinol 3-O-methyltransferase: a 3-demethylubiquinol + S-adenosyl-L-methionine <=> a ubiquinol + S-adenosyl-L-homocysteine [generic compartment 1]. Genes: CC_0840. EC 2.1.1.64
- acetyl-CoA carboxytransferase: N(6)-biotinyl-L-lysyl-[protein] + malonyl-CoA <=> N(6)-carboxybiotinyl-L-lysyl-[protein] + acetyl-CoA [generic compartment 1]. Genes: CC_2995 or CC_3542. EC 2.1.3.15
- methylenetetrahydrofolate--tRNA-(uracil(54)-C(5))-methyltransferase [NAD(P)H-oxidizing]: 5-methyluridine(54) in tRNA + (6S)-5,6,7,8-tetrahydrofolate + NADP(+) <=> uridine(54) in tRNA + (6R)-5,10-methylene-5,6,7,8-tetrahydrofolate + NADPH [generic compartment 1]. Genes: CC_2598. EC 2.1.1.74
- glycine hydroxymethyltransferase: (6S)-5,6,7,8-tetrahydrofolate + L-serine <=> (6R)-5,10-methylene-5,6,7,8-tetrahydrofolate + glycine + H2O [generic compartment 1]. Genes: CC_1357. EC 2.1.2.1
- 3-methyl-2-oxobutanoate hydroxymethyltransferase: (6S)-5,6,7,8-tetrahydrofolate + 2-dehydropantoate <=> (6R)-5,10-methylene-5,6,7,8-tetrahydrofolate + 3-methyl-2-oxobutanoate + H2O [generic compartment 1]. Genes: CC_1651. EC 2.1.2.11
- thymidylate synthase: (6R)-5,10-methylene-5,6,7,8-tetrahydrofolate + dUMP <=> dTMP + 7,8-dihydrofolate [generic compartment 1]. Genes: CC_2124. EC 2.1.1.45
- phosphoribosylaminoimidazolecarboxamide formyltransferase: 5-amino-1-(5-phospho-beta-D-ribosyl)imidazole-4-carboxamide + (6R)-10-formyltetrahydrofolate <=> (6S)-5,6,7,8-tetrahydrofolate + 5-formamido-1-(5-phospho-D-ribosyl)imidazole-4-carboxamide [generic compartment 1]. Genes: CC_0086. EC 2.1.2.3
- aspartate carbamoyltransferase: L-aspartate + carbamoyl phosphate <=> N-carbamoyl-L-aspartate + H(+) + phosphate [generic compartment 1]. Genes: CC_2443. EC 2.1.3.2
